XMP biosynthesis via de novo pathway in Qipengyuania vulgaris

Class: Purine metabolism. Proteins placed by automatic annotation (unreviewed entries).

Sub-pathway: XMP from IMP
Step 1 of 1: IMP dehydrogenase (EC 1.1.1.205). Genes: guaB (GRI69_00150, A0A844XKG0)
  IMP + NAD(+) + H2O = XMP + NADH + H(+) [RHEA:11708]
